Organism: Triticum aestivum
Source: PlantRegMap (part 3 of 3)

Genes with the motif in their promoter, continued:
Traes_7DS_6E9EFAF5F, TRAES3BF065400090CFD_g, TRAES3BF062500010CFD_g, Traes_6DS_5F85B417A, Traes_4AS_D9CD15A96, Traes_3AL_B9DCBA1E1, Traes_2DL_592803C28, Traes_5BL_1C01FBFC1, Traes_5DL_801291D6C, Traes_6DS_3CFC106C6, Traes_3AS_26C0BDFE4, EPlTAEG00000002142, Traes_5DS_190862EDE, Traes_5BS_CC7406DFA, EPlTAEG00000003258, TRAES3BF042800010CFD_RG, Traes_6AS_AE16EFFA8, EPlTAEG00000008506, Traes_4AL_D4BC3C97A, Traes_4DL_2C8040E15, Traes_1AS_938E01E5A, Traes_7BL_0816C9365, Traes_5DL_1299E23A4, TRAES3BF103700020CFD_g, Traes_7DL_A144D37CC,
Traes_5AL_45DF41500, Traes_1AS_45DF41500, TRAES3BF006700050CFD_g, Traes_2AS_BDB406ADE, Traes_5BL_40DC18914, Traes_5BS_2662C1633, Traes_7BL_94E56D120, Traes_5DL_DE930D8C9, Traes_5BS_FA51386D7, Traes_7AL_D8E07846E, Traes_2DS_66A3A96F0, Traes_6AS_56CB2437E, Traes_2AL_6CD571A59, Traes_2AL_DAAECA925, Traes_3DS_48BC66A0E, Traes_1BL_A1A6E39BD, Traes_4AL_A5AC2BDF2, Traes_2BS_DDD5FB512, TRAES3BF253600010CFD_g, Traes_5DL_7CD1EEC41, Traes_2DL_382370E3B, Traes_5AL_7086034CB, Traes_6DS_DA192A59D, Traes_5AL_CC12189FF, Traes_1AS_5DE9A16CD,
Traes_1AS_6765F424B, Traes_6AL_FFC054BE1, Traes_6AL_DF44499A6, Traes_5BL_2247AB348, TRAES3BF061400010CFD_g, Traes_3AL_C624D8F53, Traes_6DS_D6F9F10D8, Traes_2BS_67C199FD1, Traes_7BL_94E56D1202, Traes_1DL_FB514F75B, Traes_2BL_16BE5361C, Traes_4DL_4B9287A1C, Traes_1DL_17A3A1290, Traes_6BS_6C52EF030, Traes_4BS_248F16BFF, Traes_7BS_62FDC3C38, Traes_5BL_BFF862CDC, Traes_4AL_2571194AB1, Traes_5AL_C62156543, Traes_3DS_ECB844CBC, Traes_5AL_B7D6EC6B4, Traes_2AS_86E424632, TRAES3BF100000010CFD_TG, Traes_2BS_6CD571A59, Traes_1BL_F29317EE2,
Traes_1DL_3A26D0B7A, Traes_4DS_3A92B17F0, EPlTAEG00000002343, EPlTAEG00000004476, TRAES3BF113200020CFD_g, Traes_6BL_F9C5225EC, Traes_3DL_C8F57899C, Traes_2AL_8CB04A12D, Traes_5DL_3109449E1, Traes_7BS_9B69EEDDB, Traes_3DL_E86404153, Traes_6BL_98D63690F, Traes_4BL_94E56D120, Traes_1BS_CF0E26C4F, Traes_7DL_3BA7EF708, Traes_4AL_A494372EB, Traes_1DS_9477905DB, Traes_5BL_F93E077BE, Traes_4BS_B679A7F831, EPlTAEG00000006469, Traes_5AS_56B7AB4C9, Traes_4BS_A834E1175, Traes_7BL_17B84A11C, Traes_4AL_CF4795AF7, Traes_2DS_C67148428,
Traes_6BL_DD840863A, Traes_4DL_43C7643F7, Traes_7DS_4A73E8704, Traes_2DS_3C3A2A12A, Traes_3B_DE6B289E7, Traes_4AS_4348EDC8F, TRAES3BF007300350CFD_g, Traes_6BL_2BE0F0AA5, Traes_1AL_A1F3111AD, Traes_5BL_8FA33903E, Traes_7DL_A83992EF8, Traes_6BS_9190A139B, Traes_1DL_DA0A1C04E, Traes_7BL_148905271, EPlTAEG00000007533, Traes_4AL_345A5A89F, Traes_7BL_1FDACC5A8, TRAES3BF063400040CFD_g, Traes_4AL_6CD571A59, Traes_1AL_9E47D4295, Traes_1BL_472C9200C, Traes_1BL_F1D5BF5F8, Traes_3DS_B6A471CAA, Traes_4AL_89356C2181, Traes_4AS_78214224F,
EPlTAEG00000000223, Traes_6AL_F587317F4, Traes_2AS_DF44499A6, Traes_2BL_A6336460A1, Traes_2AL_3400E455F, Traes_6BL_3A92B17F0, Traes_4BL_085791CB2, TRAES3BF084200030CFD_g, Traes_6AS_243D71FF5, Traes_5BL_C78416D4E, Traes_2AL_77480D26C, Traes_2DL_EF1B14C40, Traes_7BL_75E29ADA5, Traes_1DL_484B7994E, Traes_5DL_552D892DE, Traes_7DS_9E256BDFD, Traes_5BL_34C3CA9FA, TRAES3BF090400050CFD_g, Traes_6BS_71D256FA4, Traes_6AL_0A83F4D11, Traes_7AL_94E56D120, Traes_1BL_E9A5CDC40, EPlTAEG00000000864, Traes_6BL_94E56D120, Traes_2AL_0AFFB2616,
Traes_1BS_314D40EB2, EPlTAEG00000004670, Traes_2DL_0596955A6, Traes_2AL_B13B82BAF, Traes_5DS_5DB217D0C, Traes_1BL_FCC5BBD94, Traes_5AS_C42CB06CE, Traes_2BL_8CB0E0722, EPlTAEG00000009548, Traes_5DS_0F4014DA2, TRAES3BF007300090CFD_g, EPlTAEG00000009489, Traes_1BL_45DF41500, Traes_1DL_50A27C9A1, Traes_3DS_FC65F1012, Traes_5BL_1E1FFF91A, Traes_7BL_DD88849AE, Traes_5BS_61523D75B, TRAES3BF116200430CFD_g, Traes_6DL_43C7643F73, Traes_4BS_BE3874083, EPlTAEG00000005293, Traes_1BL_FECB07010, Traes_4BL_6C9784114, Traes_7BL_43C7643F7,
Traes_1AL_41CD15F9F, Traes_2AL_8747AE16A, Traes_1BS_1EFA6F110, Traes_5DL_2DC4E9D901, Traes_2DS_A5B41D1FC, Traes_2DL_25423D70F, Traes_5DL_37162D107, EPlTAEG00000006942, Traes_4BS_217F02E63, Traes_4BS_E175EFCE9, EPlTAEG00000001222, Traes_3AL_F899E07C0, Traes_6DS_C39F330BC, Traes_3AL_B794B0488, Traes_5DL_BCEFD69DA, Traes_2BS_49B5DD2F2, Traes_6BL_D6C9FE5D2, Traes_4DS_A08EEEE17, Traes_2BL_5C3BDEF31, Traes_5DL_8D9F66356, EPlTAEG00000006632, EPlTAEG00000005326, Traes_2AL_81CAF6C30, TRAES3BF091100160CFD_g, Traes_1AS_84975D214,
Traes_2DS_3A92B17F0, Traes_6AL_2C61320D2, Traes_4BS_DE3669EA8, Traes_4AL_2AF49F55C, Traes_1AL_45D4FF995, Traes_7DL_A06D5110A, Traes_4AL_1BFBF9BAB, Traes_5BL_4E2EA732F, TRAES3BF026400120CFD_g, Traes_5DS_F19FD75E5, Traes_7BL_57F31555F, Traes_2BL_910650EEE, Traes_1DS_3A92B17F0, Traes_6AL_38D5B6AA5, Traes_2DS_E298FC27B, EPlTAEG00000001070, Traes_6BL_222F4A4F7, Traes_7DL_F43F7A9A3, Traes_6AL_E970EFE60, Traes_2DS_AC89AEF36, Traes_2AL_48ECB9482, Traes_1BS_6CD571A59, Traes_1BL_35BA97390, EPlTAEG00000002982, TRAES3BF004700010CFD_g,
EPlTAEG00000006578, Traes_4BS_22BF91408, Traes_1AS_EDD9E4A96, Traes_7AS_AE277A1F3, Traes_5AL_6D3435280, Traes_7DS_0B35A898D, Traes_2AL_3D2A36A2B, EPlTAEG00000005266, Traes_4DL_6FC5CC3AB, Traes_4AS_E8808D9AF, Traes_5AL_206C0CE33, Traes_7DL_38242DA21, Traes_2DS_9F9643C0F, EPlTAEG00000003638, Traes_4BS_9765C2234, Traes_5DL_C48A077A1, Traes_6AL_613DE7464, Traes_6DL_191355029, Traes_2BL_5077744A5, Traes_6AL_49C0863AE, Traes_2DL_2CAFF52C8, TRAES3BF012500050CFD_g, Traes_7BL_66478C383, Traes_2BL_D671CC30D, TRAES3BF024100150CFD_g,
Traes_2DL_E5836C740, Traes_4BL_213AE85CB, Traes_5BL_B1F1A4CFF, Traes_2DL_A2058389C, Traes_7AL_DA0239FF0, Traes_6AL_25DDB261E, Traes_6DS_625020012, EPlTAEG00000004309, Traes_7DS_EEE208470, Traes_4BS_1482BFF9F, TRAES3BF024500010CFD_g, Traes_1BL_883D190E7, Traes_6AS_B6522EDBF, Traes_5DL_F89F21E65, Traes_7AS_5642C761D, Traes_4BL_786364758, Traes_7BL_1D7C441C5, Traes_2DL_EE130E7CF, Traes_4DL_5578D74E1, EPlTAEG00000002497, Traes_7AL_76B347D08, Traes_2AL_8D6C1E9CE, Traes_2BL_59D694CE3, Traes_6DL_B9EAF84BD, Traes_4DL_F6C1FD5B5,
Traes_4AS_94E56D120, EPlTAEG00000008073, Traes_3B_DF44499A6, Traes_4AL_C39245F02, TRAES3BF064300010CFD_g, Traes_6DL_4485BF035, Traes_6AS_2BDC1663A, Traes_6AS_F8D06BEC8, Traes_1DL_37B18BED3, Traes_4AS_EC04D9E8A, Traes_5AL_1669E674D, Traes_1DS_C09B774C7, TRAES3BF041300060CFD_g, Traes_3DS_ED2C5F527, Traes_5BL_8DB61D6C9, Traes_2AL_3351A5CEC, Traes_1BL_952658F15, Traes_5BL_051E1F5B0, Traes_7AL_66779BB7C, Traes_2DS_F661EA0C4, Traes_1BS_A999A190E, TRAES3BF062000010CFD_g, Traes_4BS_26CF16F39, Traes_2BS_EF4964AE8, Traes_1AS_3A92B17F0,
Traes_4BS_83AF90FC5, Traes_5BL_677042168, Traes_4AL_AC718BE74, Traes_2AL_D08299094, Traes_4BL_73A790789, Traes_3AL_C223D1C50, Traes_4DL_9F1D382C6, Traes_2AL_9FC9ADC69, Traes_5AL_1F37B022B1, Traes_6DL_E32E79B84, Traes_4AL_2571194AB2, Traes_7BL_C879879D9, Traes_2AL_AF1E099E11, Traes_7DS_D417E8FEF, Traes_6AL_FD6EC5EA9, Traes_4DL_CCBEC734A, Traes_4AL_58194AF33, Traes_4AL_0F27C08FE, Traes_4DL_8DB985308, Traes_6AL_EFB5CD1A8, Traes_2AL_43C7643F7, Traes_4DS_FB62AE30B, Traes_2BL_B2B719C14, Traes_2DL_B9772E3A6, Traes_2DL_F3ED320E1,
EPlTAEG00000007002, Traes_7AL_9C5630A4A, Traes_1DL_169F0CBA2, Traes_5AS_6CD571A59, Traes_6DS_152E971F8, Traes_6AL_671AFD8EF, Traes_2DS_2B79D3EF3, Traes_5DL_95900F5DB, Traes_5BL_E4DC98C10, EPlTAEG00000001356, Traes_4DL_97B6E4D0C, Traes_1DL_CCCB0C1141, Traes_5BS_EFE196D2A, Traes_2DL_5166B5215, Traes_1BL_91DA1F277, EPlTAEG00000005193, EPlTAEG00000000972, Traes_2AL_67D78C790, Traes_7DL_3A92B17F0, Traes_2BL_140CB3980, Traes_1AS_22F711B88, Traes_1BS_F08576584, Traes_5DL_7D04C8E67, Traes_6DL_2E798DCCC, Traes_2BL_3A92B17F02,
Traes_7AS_1B18871EB, Traes_7AL_F0FC9571E, Traes_6AL_BB162413C, Traes_4AL_179FF76CB, Traes_6AS_68775100B, Traes_6AL_1F8480C1B, Traes_2DS_CA7E51998, TRAES3BF033700030CFD_g, Traes_5DL_159ADBB49, Traes_5BS_577D58A57, TRAES3BF108200030CFD_g, Traes_5BL_AE99FDF89, Traes_2AL_386E06F2D, TRAES3BF026600040CFD_g, Traes_2BL_44901A988, Traes_4DL_94E56D120, TRAES3BF053100220CFD_g, Traes_7BL_8A421AAB2, Traes_2BL_50932EE12, EPlTAEG00000002062, Traes_7BS_DA5EE1BE2, Traes_5BL_C9FD62D61, Traes_5DS_F51600596, Traes_2BL_FCD2E3E79, Traes_6DS_5EE5BC9B3,
Traes_6AL_06B548157, Traes_5BL_11818F347, Traes_3DL_19AC8A40A, Traes_4AS_E6AE84D2C, Traes_7DS_2B5A0953A, TRAES3BF064800090CFD_g, Traes_4AS_4EB37F546, Traes_6AS_71AD4C948, Traes_5AS_2FC5B2227, Traes_7BL_8802F6210, EPlTAEG00000004636, TRAES3BF058700050CFD_g, Traes_5BL_21270EDFB, Traes_1DL_5362EBA1F, TRAES3BF102200030CFD_g, Traes_1BL_B1F6A8A7F, Traes_1BL_99E050616, Traes_6BS_A8F700C75, Traes_6AS_004F23F1C, Traes_2BL_1F682B0AD, Traes_2AS_F5CEFB130, Traes_4AS_C67AE6944, Traes_6BL_C0AD8A875, Traes_4DL_4F1282E1A, Traes_2BL_C66A7C11E,
EPlTAEG00000001064, TRAES3BF091600080CFD_g, Traes_1AL_4A7E8FE4E, Traes_2AL_E80950527, Traes_3AL_C5C96696A, Traes_2BL_3CCE6F0A1, Traes_2AL_AE7EB8419, TRAES3BF266400030CFD_g, Traes_5DS_6BA5B9AA4, Traes_3DS_3E67CC0B7, Traes_7AS_E28C6595A, TRAES3BF136400010CFD_g, Traes_4DL_364668848, Traes_3AL_43C7643F7, Traes_2AS_1E8EEBA46, Traes_1AL_093513BF1, Traes_4BL_C7B902A3C, TRAES3BF266400020CFD_TG, TRAES3BF098800030CFD_TG, TRAES3BF054400180CFD_g, Traes_2DL_63B7ABC3E, Traes_2BL_ED0C079ED, Traes_3AS_3532B7022, Traes_6DL_3F7FAE7F9, Traes_5AL_1FB74A6E1,
Traes_6BL_BEC303722, Traes_3AL_7F21056A0, TRAES3BF072400230CFD_g, Traes_7BL_227F47D69, Traes_5DL_3BD928E29, TRAES3BF056900020CFD_g, EPlTAEG00000000747, Traes_3AL_F40C18E12, Traes_6AS_3A92B17F0, Traes_3DL_1DB127872, Traes_7BS_E02DEC947, Traes_5DL_75763136E, Traes_5BL_426C96BAF, Traes_7AS_B6140CC4C, EPlTAEG00000004977, Traes_4AL_F35369E96, Traes_5DL_144854528, Traes_2AL_00BF6ABD2, Traes_7AL_30D0944A3, Traes_6AL_561563DC7, EPlTAEG00000003871, Traes_3AL_0811635CA, TRAES3BF040600100CFD_g, Traes_3AL_1A2D3B1F5, Traes_6AL_584A2B1AE,
Traes_7AL_88E62840F, TRAES3BF100200020CFD_g, Traes_6DL_A1DE6A54F, Traes_7AS_EDA7F0F821, TRAES3BF016200100CFD_g, Traes_1BL_58770E127, Traes_5BL_FB5F12340, Traes_5BL_E3B4CA318, Traes_7BL_45D46CC92, Traes_2BL_7D0A5C104, Traes_7DL_3AED066DB, Traes_4AL_80E3D678B, Traes_5BL_1FEE55AB1, Traes_3DL_DF44499A61, EPlTAEG00000004788, Traes_2BL_68C0997C0, TRAES3BF177400020CFD_g, Traes_2BL_BA5B68F01, Traes_3AL_CCC7AF21C, Traes_3AL_0A1239316, Traes_5BS_18387A867, EPlTAEG00000005199, TRAES3BF078800050CFD_g, Traes_3DL_6FB626E68, Traes_4DS_E39A952AD,
Traes_5DL_C93181356, Traes_4AS_BC0037B12, Traes_7DS_AB0063463, Traes_7DL_0E3234FEA, Traes_5BL_AD2F525F4, Traes_5BL_9DD6CE991, Traes_4AS_2C38A16A4, Traes_6AS_B3C246E08, Traes_5AL_97CCD3702, Traes_1AL_37CBE96BC, Traes_1BL_BB3B1F00F, Traes_1BS_1B4A7B419, TRAES3BF090400070CFD_g, TRAES3BF091400030CFD_g, Traes_2AL_CAE8D9D1C, Traes_1AL_59865C6CB, Traes_6BL_3F7AB4E9B, Traes_1DL_5337B0151, Traes_6DL_6D009A115, Traes_7AL_920F5EB57, TRAES3BF008600020CFD_g, Traes_4DS_12FDFA9F8, Traes_5DL_96AF744D7, EPlTAEG00000006851, Traes_3AS_C18A1DAA7,
Traes_4BL_C576BC33C, Traes_5BS_2A3494CEF, EPlTAEG00000001744, Traes_1BS_BD6391ECB, Traes_4DL_E8C68F6B9, Traes_2AS_F62568950, TRAES3BF051600040CFD_g, Traes_6AL_41C57BD86, Traes_4BL_DE8D7904E, Traes_5DL_CCB946BB1, Traes_1DS_54B3EABE1, Traes_5BS_5CC0002C2, Traes_4DS_D5D87D5E7, Traes_1AL_4C55714D9, Traes_2DS_F7838BDB7, Traes_2DL_DB5A03CE5, Traes_2DS_590FE1710, Traes_6BS_DF44499A6, TRAES3BF104000060CFD_g, Traes_2BL_023DC7075, Traes_3AS_94E185821, Traes_5AL_A9C9D731A, Traes_2DL_CDF384DF3, Traes_7AS_3A92B17F0, Traes_1BL_3CAA69266,
Traes_4BL_5FCA04C3B, Traes_1AL_89CDFD092, Traes_7DL_E47632812, Traes_4DS_94E56D120, Traes_5BL_F0D29C797, EPlTAEG00000007025, EPlTAEG00000001701, Traes_7BL_466F701B8, Traes_4DL_4E03BAD65, Traes_2AL_8EAE3317F, EPlTAEG00000010070, Traes_7BL_5A183D4BE, Traes_1BL_B69A67F52, EPlTAEG00000006676, TRAES3BF024200050CFD_g, EPlTAEG00000010009, Traes_1AL_B685D719F, Traes_2DL_DB3F40F01, Traes_3DL_345C2A3A8, Traes_1AL_28010F812, Traes_4AS_910FE216D1, TRAES3BF114300040CFD_g, EPlTAEG00000005471, Traes_2BL_B51F2BBE0, Traes_2BL_3A92B17F0,
Traes_7AL_9D1BEACC0, EPlTAEG00000007907, Traes_1AL_BF744E9B1, Traes_6BS_7D7124C7E, Traes_6AS_98F5F73C01, Traes_6DL_D76DC0E80, Traes_1AL_AE0660A78, Traes_7AS_94E56D120, Traes_1BS_C385DE03B, Traes_4DS_761A9B06A, Traes_7DS_E788EA913, Traes_7AS_F46D04B08, TRAES3BF019000020CFD_g, Traes_4BS_9DA03B95D1, EPlTAEG00000002702, Traes_6AL_D7128393B, Traes_4BS_28D2F8459, Traes_7AS_0AF1A4BC6, Traes_7AS_847074431, Traes_2AL_400897CB7, Traes_7AL_82154666C, EPlTAEG00000002613, Traes_7DS_6A4519319, EPlTAEG00000006127, Traes_2AL_89BE95EFD,
Traes_7BL_F1FD13B12, Traes_7BL_B70A68C9F, Traes_7DL_68CB1808C, Traes_6BS_454C03043, Traes_2AS_5907AC060, Traes_5BL_DF44499A61, Traes_4AL_2F0A77294, Traes_4BL_499E7F095, TRAES3BF270500030CFD_g, Traes_7AL_36B7030ED, TRAES3BF060100060CFD_g, Traes_2AL_0C0F23D1A, Traes_5BL_00AE8C934, Traes_5AL_A769CB8A6, Traes_3AS_D6CBEB7BA, Traes_2AL_79FAAA6E1, Traes_6DS_4CA5BD5EE, Traes_7DS_E1780F821, Traes_1DL_1AD3E9708, Traes_4DL_9562861FD, Traes_6DL_D8B63C1DF, Traes_6AS_EC960DF58, Traes_6AL_6099A61F0, Traes_1DL_379E66DDF, Traes_7AL_622057926,
Traes_4DL_84B5AA764, Traes_3AS_D3AB86262, Traes_4AL_EB71474C1, Traes_1DS_24DC219DA, Traes_4AL_4B9D56131, Traes_1DL_D690BB11B, Traes_2AL_44F435468, Traes_2AS_0C0EA5D12, EPlTAEG00000007667, EPlTAEG00000000063, Traes_6AS_63F1CBBE1, Traes_6DS_BF2C8D0EE, Traes_7DL_A022A3635, Traes_1DL_E74A51BAE, Traes_6DS_3A92B17F0, Traes_2BS_EF206954D, Traes_7DL_7B0ABD21E, Traes_2AL_267502097, EPlTAEG00000005588, Traes_5DL_8547B9A26, Traes_7BS_43C7643F7, Traes_6DS_02AD99F41, Traes_4AL_C4C082F05, Traes_3AS_1B147B660, Traes_5AL_89356C218,
Traes_6BS_F47E1B8D6, Traes_1AL_F636EC6F4, TRAES3BF163900010CFD_g, Traes_1AL_78DBF781B, Traes_3DL_2E7AEF61D, Traes_6BS_7108E741B, Traes_6AL_1F49DBDC4, Traes_4DS_51F942BCB, Traes_6AS_5AE491FA9, Traes_7BL_B00181304, Traes_2AL_E521FFF0E, Traes_6AL_05D49B5F3, TRAES3BF016200200CFD_g, Traes_1DS_7093AD6C8, Traes_6DS_9A88867AD, Traes_3B_B777F2656, Traes_2DL_0CDBF8F09, Traes_2BL_F38E032331, Traes_2DS_BE6EF1902, Traes_1BL_942C3A057, EPlTAEG00000001157, Traes_5BL_EE791D419, Traes_6AS_A1CD1A773, TRAES3BF115300010CFD_g, Traes_5DL_6F35734C4,
EPlTAEG00000010154, Traes_2BL_7384CD642, Traes_1BL_3E31FFE3A, Traes_2DS_30A56657D, Traes_7BL_E9622AC3E, Traes_1BL_843D97D6C, TRAES3BF063900010CFD_g, Traes_5AL_0CC44448F, Traes_4DL_C5FFC1BF7, Traes_7BL_43C7643F72, EPlTAEG00000003453, TRAES3BF032000010CFD_TG, Traes_3AS_9DE0991AB, Traes_2AL_04F330EDC, EPlTAEG00000010073, Traes_1BL_7C944E5C2, Traes_4DL_34A3FA438, Traes_4AL_1CA990EDF, TRAES3BF267500020CFD_g, Traes_7DL_98C2946F6, Traes_2BS_C200ABA8B, Traes_1AL_5A3B317C0, Traes_3DS_31F9C564F, Traes_4DL_DB82E4F8E, Traes_4AL_EAA75D4E0,
TRAES3BF271100030CFD_g, Traes_7DL_F631D2D2E, Traes_7AS_F94D62411, Traes_6BL_B2DD35784, Traes_1DL_318686C5D, Traes_2DS_E5E62E1DF, Traes_2DL_768C1252D, Traes_7AL_D0C09ACD0, TRAES3BF015600010CFD_g, Traes_2AL_0F3B1D0EC, Traes_6AL_75C0A8A03, Traes_4BL_B2C3C5616, Traes_2DL_0F0A9C3B9, Traes_6DL_EEF520CBE, Traes_1AL_206E50150, Traes_7DS_E218FDAF2, Traes_4AL_E97C52ABB, EPlTAEG00000006679, Traes_2DL_8C62791C1, Traes_7AS_ADBA71B88, Traes_5BL_65B39D3FB, TRAES3BF072400240CFD_g, Traes_3AL_03EB2E1F0, Traes_4AL_4954CD38D, Traes_1AS_43C7643F7,
Traes_2BS_8AB6A939B, EPlTAEG00000001511, Traes_2AS_88B18458D, TRAES3BF028700010CFD_g, Traes_4DS_82B77BE7E, Traes_1DS_964926308, Traes_1BL_EE4652640, Traes_4DL_C241BE8FE, Traes_5BS_8D0EB1F46, Traes_5AL_B26E3C2C8, Traes_5DL_584FFBACE, Traes_1BS_150B8BF86, Traes_5DL_6D94A25FB, Traes_2BL_FCF452681, Traes_1BS_4073CE3DB, EPlTAEG00000006053, Traes_1BL_FD4A4A653, EPlTAEG00000006786, Traes_2DL_A93B1B8C9, Traes_1AS_95D6767B0, Traes_4DL_EF4079A1A, TRAES3BF094400080CFD_g, Traes_6DS_FB1F4299D, Traes_2DL_E1D16B3C9, Traes_4DS_0FB3F3EE9,
Traes_6AL_C977B637C, Traes_4AL_4D2B2F4F8, Traes_4DS_8A947C0A3, EPlTAEG00000008050, EPlTAEG00000007718, Traes_2AL_D4DC4FD48, EPlTAEG00000005316, TRAES3BF118700160CFD_g, Traes_1DS_17B3A06EB, Traes_6BS_94E56D120, Traes_4AS_D763D08C2, Traes_6DL_97835A538, Traes_2DL_C2E363E1B, Traes_1AL_C9427641C, Traes_2BL_A6336460A, Traes_1AL_6CC82AADD, Traes_2BL_6B0A17F66, Traes_4BS_26CF16F391, TRAES3BF168900070CFD_g, Traes_2BS_6C75DDFE1, Traes_4DS_0FB3F3EE91, Traes_6AS_7B3C53009, Traes_4AL_6B088591C, TRAES3BF139300010CFD_g, Traes_4BS_A53F8B91F,
EPlTAEG00000001391, Traes_1BS_B3DD4EDDD, Traes_6AS_867A17B5B, Traes_7DL_BE2E4A2BA, Traes_3DL_113007A90, Traes_6BL_0CB2DC49F, TRAES3BF021800180CFD_g, Traes_1DL_2E0BE3062, TRAES3BF079000010CFD_g, Traes_2BS_7F1B09113, Traes_4AS_ADAE4B86D2, Traes_7AS_BF53B27BB, Traes_4AS_BC71D3011, Traes_1AS_B064460F3, Traes_6BL_3D04C0CF7, Traes_2BS_CC2C0CBBD, TRAES3BF278000030CFD_g, Traes_2BS_738200B57, TRAES3BF052700160CFD_g, Traes_5AL_50ED52F0C, Traes_1AL_11F0FE2CA, TRAES3BF024600140CFD_g, Traes_5AS_F85F9A110, Traes_3B_102213137, Traes_3AL_AFC2204F9,
Traes_4BL_006E9CF5D1, Traes_7BL_59577D41B, Traes_2BL_35ABEA54B, Traes_3DL_07CA8E27E, Traes_2AS_1EE4E1828, TRAES3BF270400020CFD_g, Traes_2DL_0D933D88B, Traes_2BS_235BBB217, Traes_5DS_1638411DC, Traes_3AL_B0CEBD0CC, TRAES3BF104200020CFD_g, Traes_4BL_6ABA3FD7B, Traes_4DS_42F9951D5, Traes_5BL_53F131192, Traes_2BL_316A467DE, EPlTAEG00000008495, Traes_4BL_D555D1967, Traes_7DL_FF73C551A, EPlTAEG00000007248, Traes_4BL_B0D7BDA71, Traes_4BS_3EF8C6FA9, EPlTAEG00000003511, Traes_1BL_D2C0285B1, Traes_3B_C92B3E8C0, Traes_2AL_B12319BE0,
Traes_6AL_BBFDA9FE7, Traes_4AS_ADAE4B86D1, Traes_1AL_89356C218, Traes_1BL_EED96196B, Traes_3B_ADAE63DE3, TRAES3BF066100020CFD_g, Traes_2AL_4DCD06BE9, Traes_2DS_214680B85, EPlTAEG00000007653, Traes_2BL_C6677B603, Traes_1DS_01DA0A78C, Traes_5DL_9E18D52F1, Traes_4BS_F5F34B402, Traes_7DS_43301AF73, Traes_2DL_A7121706F, Traes_5DL_D5836CCE6, Traes_4DL_FBF95B5AF, EPlTAEG00000005794, Traes_7BS_620C9EB66, TRAES3BF080700010CFD_g, TRAES3BF038300060CFD_g, EPlTAEG00000007006, EPlTAEG00000001984, Traes_4AL_E18878CF5, Traes_3AS_3A92B17F0,
Traes_4BS_0E2CEEF03, Traes_6DS_C59B6322F, Traes_1AL_F7FE98A0C, Traes_4BS_3A97309DD, Traes_2DL_BCC9B8595, Traes_6AS_4976A9260, Traes_6DS_BA96516A5, Traes_2BS_0BE76CC39, Traes_4AS_0043097E5, Traes_1DS_ED545DB2E, Traes_1BL_5059FD5F8, TRAES3BF086300010CFD_g, TRAES3BF181800010CFD_g, Traes_4AS_F71C13C9B, Traes_7AS_ECBB6F731, Traes_5DL_230E818AD, Traes_5BL_09B872003, Traes_6BS_6E4ED00B5, TRAES3BF036800170CFD_g, Traes_3AS_BF0A360A1, Traes_4DL_D1E9B5EA4, Traes_2BS_C65FEAB31, Traes_2AS_F5C510040, Traes_6AS_4B78E3665, Traes_1DL_1D9958B1E,
Traes_1BL_BF2C1D553, Traes_5DL_B8E1BC03B, Traes_4AL_F63553192, Traes_7DL_0D6B73511, TRAES3BF114300010CFD_RG, Traes_3DS_E0837435C, Traes_5DL_9D5B8442D, Traes_2AS_6CCC35B60, EPlTAEG00000002183, Traes_7AL_60BEFC49D, Traes_7DS_814109E8B, EPlTAEG00000006024, Traes_1AL_84CB9C21E, Traes_7AS_1D7F57FB9, Traes_1DS_23F30242D, TRAES3BF016800090CFD_g, Traes_7DL_51CA70B80, Traes_2AL_3742E5342, Traes_5BL_E3ED26EAF1, Traes_2AL_6A503B97E, Traes_1AS_936CAEFB3, Traes_4AL_B1EF77D9E, Traes_5BL_DF44499A6, Traes_5BL_1638411DC, TRAES3BF115600010CFD_g,
Traes_6DS_280457F78, Traes_4BS_68EEF5F51, Traes_5DL_E274F1733, EPlTAEG00000002223, Traes_4DL_44AB91D93, Traes_7BL_4437E5002

Regulon: Traes_1BL_A5A91DE10 targets
